L-isoleucine biosynthesis in Anaerospora hongkongensis

Class: Amino-acid biosynthesis. Proteins placed by automatic annotation (unreviewed entries).

Sub-pathway: 2-oxobutanoate from L-threonine
Step 1 of 1: threonine ammonia-lyase (EC 4.3.1.19). Genes: EV210_11727 (A0A4R1PQ09), EV210_11854 (A0A4R1PZ56)
  L-threonine = 2-oxobutanoate + NH4(+) [RHEA:22108]

Sub-pathway: L-isoleucine from 2-oxobutanoate
Step 1 of 4: acetolactate synthase (EC 2.2.1.6). Genes: EV210_1282 (A0A4R1PKJ1), EV210_1287 (A0A4R1PMS3), EV210_12014 (A0A4R1PMZ9), EV210_12015 (A0A4R1PPH5)
  2 pyruvate + H(+) = (2S)-2-acetolactate + CO2 [RHEA:25249]
Step 2 of 4: ketol-acid reductoisomerase (NADP(+)) (EC 1.1.1.86); ketol-acid reductoisomerase [NAD(P)(+)] (EC 1.1.1.383). Genes: ilvC (EV210_104125, A0A4R1Q1G2)
  (2R)-2,3-dihydroxy-3-methylbutanoate + NADP(+) = (2S)-2-acetolactate + NADPH + H(+) [RHEA:22068]
  (2R,3R)-2,3-dihydroxy-3-methylpentanoate + NADP(+) = (S)-2-ethyl-2-hydroxy-3-oxobutanoate + NADPH + H(+) [RHEA:13493]
Step 3 of 4: dihydroxy-acid dehydratase (EC 4.2.1.9). Genes: EV210_103111 (A0A4V2Q8V6)
  (2R)-2,3-dihydroxy-3-methylbutanoate = 3-methyl-2-oxobutanoate + H2O [RHEA:24809]
Step 3 of 4: dihydroxy-acid dehydratase (EC 4.2.1.9). Genes: ilvD (EV210_11657, A0A4R1PT89)
  (2R)-2,3-dihydroxy-3-methylbutanoate = 3-methyl-2-oxobutanoate + H2O [RHEA:24809]
  (2R,3R)-2,3-dihydroxy-3-methylpentanoate = (S)-3-methyl-2-oxopentanoate + H2O [RHEA:27694]
Step 4 of 4: branched-chain-amino-acid transaminase (EC 2.6.1.42). Genes: EV210_102429 (A0A4R1Q1B8)
  L-isoleucine + 2-oxoglutarate = (S)-3-methyl-2-oxopentanoate + L-glutamate [RHEA:24801]
  L-leucine + 2-oxoglutarate = 4-methyl-2-oxopentanoate + L-glutamate [RHEA:18321]
  L-valine + 2-oxoglutarate = 3-methyl-2-oxobutanoate + L-glutamate [RHEA:24813]
